Glycoside Hydrolase family GH13_7

CAZy family.
Mechanism: Retaining a
Clan: GH-H
3D Structure Status: ( β / α ) 8 barrel
Catalytic Nucleophile/Base: Asp (experimental)
Catalytic Proton Donor: Glu (experimental)
Note: New: many members have been assigned to subfamilies as described by Stam et al. (2006) Protein Eng Des Sel. 19, 555-562 (PMID: 17085431)

Activities (name, then the residues and bonds around the reacting bond, then the reactant):
EC 3.2.1.1: amylose endo-a-1,4-glucosidase aDGlcp 1,4 aDGlcp 1,4 aDGlcp 1,4 aDGlcp H2O
Characterized enzymes:
α-amylase (AmyA; PFA; PfAmy; PF0477), EC 3.2.1.1 - Pyrococcus furiosus DSM 3638; GenBank AAL80601.1; UniProt O08452, Q8U3I9
α-amylase (AmyA), EC 3.2.1.1 - Pyrococcus woesei; GenBank AAD54338.1; UniProt Q7LYT7, Q9P9L0; PDB 1MWO, 1MXD, 1MXG
α-amylase (TeAmy; TEU_02420), EC 3.2.1.1 - Thermococcus eurythermalis A501; GenBank AIU69287.1; UniProt A0A097QS36
α-amylase (Amy), EC 3.2.1.1 - Thermococcus hydrothermalis AL662; GenBank AAC97877.1; UniProt O93647, O93648
α-amylase (ApkA;TK1884), EC 3.2.1.1 - Thermococcus kodakarensis KOD1; GenBank BAA21130.1; UniProt O33476, Q5JER7
α-amylase (TO_Amyl;TON_1660), EC 3.2.1.1 - Thermococcus onnurineus NA1; GenBank ABA26948.1; UniProt B6YUG5, Q2QC88
α-amylase (BD5031), EC 3.2.1.1 - Thermococcus sp. AEPII 1a; GenBank AAM48113.1; UniProt Q8NKR4
α-amylase (BD5064), EC 3.2.1.1 - Thermococcus sp. GU5L5; GenBank AAM48112.1; UniProt Q8NKR5
α-amylase (THJA), EC 3.2.1.1 - Thermococcus sp. HJ21; GenBank ABU98335.1; UniProt B4X9V8
α-amylase, EC 3.2.1.1 - Thermococcus sp. Rt3; GenBank AAB87860.1; UniProt O50200
α-amylase (Amy), EC 3.2.1.1 - Thermococcus thioreducens; GenBank AAT11125.1; UniProt Q66SB4
α-amylase (FSA), EC 3.2.1.1 - Flavobacteriaceae bacterium BPA / 5DNS001; GenBank AGD88873.1; UniProt L7Y1I6
α-amylase (AmyZ2;ZPR_2825), EC 3.2.1.1 - Zunongwangia profunda SM-A87; GenBank ADF53145.1; UniProt D5BG32
α-amylase (BD5063), EC 3.2.1.1 - uncultured organism; GenBank AAM48114.1; UniProt Q8JZK3